Glycerophospholipid metabolism in Vibrio nigripulchritudo SFn1
Subsystem of EMBL GEMs Vibrio nigripulchritudo SFn1, a genome-scale metabolic model of Vibrio nigripulchritudo SFn1. It holds 155 reactions and 28 genes.
The model file names no subsystems; reactions are grouped by the subsystem or pathway that their identifiers have in BiGG, VMH, KEGG or MetaCyc, so a group may be only a fragment of its pathway.

1. Acyl-(acyl carrier protein):phosphate acyltransferase (C12:0)
   Dodecanoyl-ACP (n-C12:0ACP) + H+ + Phosphate → Acyl carrier protein + Dodecanoly-phosphate (n-C12:0)  (cytosol)
   Genes: acpP [WP_004406112_1] and plsX [WP_004406118_1]

2. Acyl-phosphate:glycerol-3-phosphate acyltransferase (C12:0)
   Dodecanoly-phosphate (n-C12:0) + Glycerol 3-phosphate → 1-dodecanoyl-sn-glycerol 3-phosphate + H+ + Phosphate  (cytosol)
   Genes: WP_022551502.1

3. 1-tetradecanoyl-sn-glycerol 3-phosphate O-acyltransferase (n-C12:0), EC 2.3.1.51
   1-dodecanoyl-sn-glycerol 3-phosphate + Dodecanoyl-ACP (n-C12:0ACP) → Acyl carrier protein + 1,2-didodecanoyl-sn-glycerol 3-phosphate  (cytosol)
   Genes: WP_022551578.1

4. CDP-diacylglycerol synthetase (n-C12:0), EC 2.7.7.41
   CTP + H+ + 1,2-didodecanoyl-sn-glycerol 3-phosphate → CDP-1,2-didodecanoylglycerol + Diphosphate  (cytosol)
   Genes: WP_022551284.1 or QMG91_RS22775 [WP_022561294_1]

5. Phosphatidylglycerol synthase (n-C12:0), EC 2.7.8.5
   CDP-1,2-didodecanoylglycerol + Glycerol 3-phosphate → CMP + H+ + Phosphatidylglycerophosphate (didodecanoyl, n-C12:0)  (cytosol)
   Genes: pgsA [WP_004404715_1]

6. Phosphatidylglycerol phosphate phosphatase (n-C14:0), EC 3.1.3.27
   H2O + Phosphatidylglycerophosphate (didodecanoyl, n-C12:0) → Phosphatidylglycerol (didodecanoyl, n-C12:0) + Phosphate  (cytosol)
   Genes: WP_022549930.1 or WP_022551897.1

7. Phosphatidylserine syntase (n-C12:0), EC 2.7.8.8
   CDP-1,2-didodecanoylglycerol + L-Serine → CMP + H+ + Phosphatidylserine (didodecanoyl, n-C12:0)  (cytosol)
   Genes: WP_004402129.1

8. Phosphatidylserine decarboxylase (n-C12:0), EC 4.1.1.65
   H+ + Phosphatidylserine (didodecanoyl, n-C12:0) → CO2 + Phosphatidylethanolamine (didodecanoyl, n-C12:0)  (cytosol)
   Genes: WP_022551740.1

9. Phosphatidate phosphatase (n-C12:0)
   H2O + 1,2-didodecanoyl-sn-glycerol 3-phosphate → 1,2-Diacyl-sn-glycerol (didodecanoyl, n-C12:0) + Phosphate  (cytosol)

10. Diacylglycerol kinase (n-C12:0)
   1,2-Diacyl-sn-glycerol (didodecanoyl, n-C12:0) + ATP → ADP + H+ + 1,2-didodecanoyl-sn-glycerol 3-phosphate  (cytosol)
   Genes: QMG91_RS25610 [WP_004405785_1]

11. Acylphosphatase (C12:0)
   Dodecanoly-phosphate (n-C12:0) + H2O → Dodecanoate (n-C12:0) + 2 H+ + Phosphate  (cytosol)
   Genes: WP_022550784.1

12. 2-acyl-glycerophospho-ethanolamine acyltransferase (n-C12:0)
   2-Acyl-sn-glycero-3-phosphoethanolamine (n-C12:0) + ATP + Dodecanoate (n-C12:0) → AMP + Phosphatidylethanolamine (didodecanoyl, n-C12:0) + Diphosphate  (cytosol)
   Genes: WP_022551223.1

13. Acyl-(acyl carrier protein):phosphate acyltransferase (C14:0)
   H+ + Myristoyl-ACP (n-C14:0ACP) + Phosphate → Acyl carrier protein + Tetradecanoyl-phosphate (n-C14:0)  (cytosol)
   Genes: acpP [WP_004406112_1] and plsX [WP_004406118_1]

14. Acyl-phosphate:glycerol-3-phosphate acyltransferase (C14:0)
   Glycerol 3-phosphate + Tetradecanoyl-phosphate (n-C14:0) → 1-tetradecanoyl-sn-glycerol 3-phosphate + H+ + Phosphate  (cytosol)
   Genes: WP_022551502.1

15. 1-tetradecanoyl-sn-glycerol 3-phosphate O-acyltransferase (n-C14:0), EC 2.3.1.51
   1-tetradecanoyl-sn-glycerol 3-phosphate + Myristoyl-ACP (n-C14:0ACP) → Acyl carrier protein + 1,2-ditetradecanoyl-sn-glycerol 3-phosphate  (cytosol)
   Genes: WP_022551578.1

16. CDP-diacylglycerol synthetase (n-C14:0), EC 2.7.7.41
   CTP + H+ + 1,2-ditetradecanoyl-sn-glycerol 3-phosphate → CDP-1,2-ditetradecanoylglycerol + Diphosphate  (cytosol)
   Genes: WP_022551284.1 or QMG91_RS22775 [WP_022561294_1]

17. Phosphatidylglycerol synthase (n-C14:0)
   CDP-1,2-ditetradecanoylglycerol + Glycerol 3-phosphate → CMP + H+ + Phosphatidylglycerophosphate (ditetradecanoyl, n-C14:0)  (cytosol)
   Genes: pgsA [WP_004404715_1]

18. Phosphatidylglycerol phosphate phosphatase (n-C14:0)
   H2O + Phosphatidylglycerophosphate (ditetradecanoyl, n-C14:0) → Phosphatidylglycerol (ditetradecanoyl, n-C14:0) + Phosphate  (cytosol)
   Genes: WP_022549930.1

19. Phosphatidylserine syntase (n-C14:0)
   CDP-1,2-ditetradecanoylglycerol + L-Serine → CMP + H+ + Phosphatidylserine (ditetradecanoyl, n-C14:0)  (cytosol)
   Genes: WP_004402129.1

20. Phosphatidylserine decarboxylase (n-C14:0)
   H+ + Phosphatidylserine (ditetradecanoyl, n-C14:0) → CO2 + Phosphatidylethanolamine (ditetradecanoyl, n-C14:0)  (cytosol)
   Genes: WP_022551740.1

21. Phosphatidate phosphatase (n-C14:0)
   H2O + 1,2-ditetradecanoyl-sn-glycerol 3-phosphate → 1,2-Diacyl-sn-glycerol (ditetradecanoyl, n-C14:0) + Phosphate  (cytosol)

22. Diacylglycerol kinase (n-C14:0)
   1,2-Diacyl-sn-glycerol (ditetradecanoyl, n-C14:0) + ATP → ADP + H+ + 1,2-ditetradecanoyl-sn-glycerol 3-phosphate  (cytosol)
   Genes: QMG91_RS25610 [WP_004405785_1]

23. Acylphosphatase (C14:0)
   H2O + Tetradecanoyl-phosphate (n-C14:0) → 2 H+ + Phosphate + Tetradecanoate (n-C14:0)  (cytosol)
   Genes: WP_022550784.1

24. 2-acyl-glycerophospho-ethanolamine acyltransferase (n-C14:0)
   2-Acyl-sn-glycero-3-phosphoethanolamine (n-C14:0) + ATP + Tetradecanoate (n-C14:0) → AMP + Phosphatidylethanolamine (ditetradecanoyl, n-C14:0) + Diphosphate  (cytosol)
   Genes: WP_022551223.1

25. Acyl-(acyl carrier protein):phosphate acyltransferase (C14:1)
   H+ + Phosphate + Cis-tetradec-7-enoyl-[acyl-carrier protein] (n-C14:1) → Acyl carrier protein + Tetradecanoyl-phosphate (n-C14:1)  (cytosol)
   Genes: acpP [WP_004406112_1] and plsX [WP_004406118_1]

26. Acyl-phosphate:glycerol-3-phosphate acyltransferase (C14:1)
   Glycerol 3-phosphate + Tetradecanoyl-phosphate (n-C14:1) → 1-tetradec-7-enoyl-sn-glycerol 3-phosphate + H+ + Phosphate  (cytosol)
   Genes: WP_022551502.1

27. 1-tetradec-7-enoyl-sn-glycerol 3-phosphate O-acyltransferase (n-C14:1), EC 2.3.1.51
   1-tetradec-7-enoyl-sn-glycerol 3-phosphate + Cis-tetradec-7-enoyl-[acyl-carrier protein] (n-C14:1) → Acyl carrier protein + 1,2-ditetradec-7-enoyl-sn-glycerol 3-phosphate  (cytosol)
   Genes: WP_022551578.1

28. CDP-diacylglycerol synthetase (n-C14:1), EC 2.7.7.41
   CTP + H+ + 1,2-ditetradec-7-enoyl-sn-glycerol 3-phosphate → CDP-1,2-ditetradec-7-enoylglycerol + Diphosphate  (cytosol)
   Genes: WP_022551284.1 or QMG91_RS22775 [WP_022561294_1]

29. Phosphatidylglycerol synthase (n-C14:1)
   CDP-1,2-ditetradec-7-enoylglycerol + Glycerol 3-phosphate → CMP + H+ + Phosphatidylglycerophosphate (ditetradec-7-enoyl, n-C14:1)  (cytosol)
   Genes: pgsA [WP_004404715_1]

30. Phosphatidylglycerol phosphate phosphatase (n-C14:1)
   H2O + Phosphatidylglycerophosphate (ditetradec-7-enoyl, n-C14:1) → Phosphatidylglycerol (ditetradec-7-enoyl, n-C14:1) + Phosphate  (cytosol)
   Genes: WP_022549930.1

31. Phosphatidylserine syntase (n-C14:1)
   CDP-1,2-ditetradec-7-enoylglycerol + L-Serine → CMP + H+ + Phosphatidylserine (ditetradec-7-enoyl, n-C14:1)  (cytosol)
   Genes: WP_004402129.1

32. Phosphatidylserine decarboxylase (n-C14:1)
   H+ + Phosphatidylserine (ditetradec-7-enoyl, n-C14:1) → CO2 + Phosphatidylethanolamine (ditetradec-7-enoyl, n-C14:1)  (cytosol)
   Genes: WP_022551740.1

33. Phosphatidate phosphatase (n-C14:1)
   H2O + 1,2-ditetradec-7-enoyl-sn-glycerol 3-phosphate → 1,2-Diacyl-sn-glycerol (ditetradec-7-enoyl, n-C14:1) + Phosphate  (cytosol)

34. Diacylglycerol kinase (n-C14:1)
   1,2-Diacyl-sn-glycerol (ditetradec-7-enoyl, n-C14:1) + ATP → ADP + H+ + 1,2-ditetradec-7-enoyl-sn-glycerol 3-phosphate  (cytosol)
   Genes: QMG91_RS25610 [WP_004405785_1]

35. Acylphosphatase (C14:1)
   H2O + Tetradecanoyl-phosphate (n-C14:1) → 2 H+ + Phosphate + Tetradecenoate (n-C14:1)  (cytosol)
   Genes: WP_022550784.1

36. 2-acyl-glycerophospho-ethanolamine acyltransferase (n-C14:1)
   2-Acyl-sn-glycero-3-phosphoethanolamine (n-C14:1) + ATP + Tetradecenoate (n-C14:1) → AMP + Phosphatidylethanolamine (ditetradec-7-enoyl, n-C14:1) + Diphosphate  (cytosol)
   Genes: WP_022551223.1

37. Acyl-(acyl carrier protein):phosphate acyltransferase (C16:0)
   H+ + Palmitoyl-ACP (n-C16:0ACP) + Phosphate → Acyl carrier protein + Hexadecanoyl-phosphate (n-C16:0)  (cytosol)
   Genes: acpP [WP_004406112_1] and plsX [WP_004406118_1]

38. Acyl-phosphate:glycerol-3-phosphate acyltransferase (C16:0)
   Glycerol 3-phosphate + Hexadecanoyl-phosphate (n-C16:0) → 1-hexadecanoyl-sn-glycerol 3-phosphate + H+ + Phosphate  (cytosol)
   Genes: WP_022551502.1

39. 1-hexadecanoyl-sn-glycerol 3-phosphate O-acyltransferase (n-C16:0), EC 2.3.1.51
   1-hexadecanoyl-sn-glycerol 3-phosphate + Palmitoyl-ACP (n-C16:0ACP) → Acyl carrier protein + 1,2-dihexadecanoyl-sn-glycerol 3-phosphate  (cytosol)
   Genes: WP_022551578.1

40. CDP-diacylglycerol synthetase (n-C16:0), EC 2.7.7.41
   CTP + H+ + 1,2-dihexadecanoyl-sn-glycerol 3-phosphate → CDP-1,2-dihexadecanoylglycerol + Diphosphate  (cytosol)
   Genes: WP_022551284.1 or QMG91_RS22775 [WP_022561294_1]

41. CDPPT160
   CDP-1,2-dihexadecanoylglycerol + Myo-Inositol → CMP + H+ + Phosphatidyl 1D myo inositol  (cytosol)
   Genes: WP_022609615.1

42. Phosphatidylglycerol synthase (n-C16:0), EC 2.7.8.5
   CDP-1,2-dihexadecanoylglycerol + Glycerol 3-phosphate → CMP + H+ + Phosphatidylglycerophosphate (dihexadecanoyl, n-C16:0)  (cytosol)
   Genes: pgsA [WP_004404715_1]

43. Phosphatidylglycerol phosphate phosphatase (n-C16:0), EC 3.1.3.27
   H2O + Phosphatidylglycerophosphate (dihexadecanoyl, n-C16:0) → Phosphatidylglycerol (dihexadecanoyl, n-C16:0) + Phosphate  (cytosol)
   Genes: WP_022549930.1 or WP_022551897.1

44. Phosphatidylserine syntase (n-C16:0), EC 2.7.8.8
   CDP-1,2-dihexadecanoylglycerol + L-Serine → CMP + H+ + Phosphatidylserine (dihexadecanoyl, n-C16:0)  (cytosol)
   Genes: WP_004402129.1

45. Phosphatidylserine decarboxylase (n-C16:0), EC 4.1.1.65
   H+ + Phosphatidylserine (dihexadecanoyl, n-C16:0) → CO2 + Phosphatidylethanolamine (dihexadecanoyl, n-C16:0)  (cytosol)
   Genes: WP_022551740.1

46. Acylphosphatase (C16:0)
   H2O + Hexadecanoyl-phosphate (n-C16:0) → 2 H+ + Hexadecanoate (n-C16:0) + Phosphate  (cytosol)
   Genes: WP_022550784.1

47. 2-acyl-glycerophospho-ethanolamine acyltransferase (n-C16:0), EC 2.3.1.40
   2-Acyl-sn-glycero-3-phosphoethanolamine (n-C16:0) + ATP + Hexadecanoate (n-C16:0) → AMP + Phosphatidylethanolamine (dihexadecanoyl, n-C16:0) + Diphosphate  (cytosol)
   Genes: WP_022551223.1

48. Acyl-(acyl carrier protein):phosphate acyltransferase (C16:1)
   H+ + Cis-hexadec-9-enoyl-[acyl-carrier protein] (n-C16:1) + Phosphate → Acyl carrier protein + Hexadecanoyl-phosphate (n-C16:1)  (cytosol)
   Genes: acpP [WP_004406112_1] and plsX [WP_004406118_1]

49. Acyl-phosphate:glycerol-3-phosphate acyltransferase (C16:1)
   Glycerol 3-phosphate + Hexadecanoyl-phosphate (n-C16:1) → 1-hexadec-9-enoyl-sn-glycerol 3-phosphate + H+ + Phosphate  (cytosol)
   Genes: WP_022551502.1

50. 1-hexadec-7-enoyl-sn-glycerol 3-phosphate O-acyltransferase (n-C16:1), EC 2.3.1.51
   1-hexadec-9-enoyl-sn-glycerol 3-phosphate + Cis-hexadec-9-enoyl-[acyl-carrier protein] (n-C16:1) → Acyl carrier protein + 1,2-dihexadec-9-enoyl-sn-glycerol 3-phosphate  (cytosol)
   Genes: WP_022551578.1

51. CDP-diacylglycerol synthetase (n-C16:1), EC 2.7.7.41
   CTP + H+ + 1,2-dihexadec-9-enoyl-sn-glycerol 3-phosphate → CDP-1,2-dihexadec-9-enoylglycerol + Diphosphate  (cytosol)
   Genes: WP_022551284.1 or QMG91_RS22775 [WP_022561294_1]

52. Phosphatidylglycerol synthase (n-C16:1), EC 2.7.8.5
   CDP-1,2-dihexadec-9-enoylglycerol + Glycerol 3-phosphate → CMP + H+ + Phosphatidylglycerophosphate (dihexadec-9-enoyl, n-C16:1)  (cytosol)
   Genes: pgsA [WP_004404715_1]

53. Phosphatidylglycerol phosphate phosphatase (n-C16:1), EC 3.1.3.27
   H2O + Phosphatidylglycerophosphate (dihexadec-9-enoyl, n-C16:1) → Phosphatidylglycerol (dihexadec-9-enoyl, n-C16:1) + Phosphate  (cytosol)
   Genes: WP_022549930.1 or WP_022551897.1

54. Phosphatidylserine syntase (n-C16:1), EC 2.7.8.8
   CDP-1,2-dihexadec-9-enoylglycerol + L-Serine → CMP + H+ + Phosphatidylserine (dihexadec-9-enoyl, n-C16:1)  (cytosol)
   Genes: WP_004402129.1

55. Phosphatidylserine decarboxylase (n-C16:1), EC 4.1.1.65
   H+ + Phosphatidylserine (dihexadec-9-enoyl, n-C16:1) → CO2 + Phosphatidylethanolamine (dihexadec-9enoyl, n-C16:1)  (cytosol)
   Genes: WP_022551740.1

56. Phosphatidate phosphatase (n-C16:1)
   H2O + 1,2-dihexadec-9-enoyl-sn-glycerol 3-phosphate → 1,2-Diacyl-sn-glycerol (dihexadec-9-enoyl, n-C16:1) + Phosphate  (cytosol)

57. Diacylglycerol kinase (n-C16:1)
   1,2-Diacyl-sn-glycerol (dihexadec-9-enoyl, n-C16:1) + ATP → ADP + H+ + 1,2-dihexadec-9-enoyl-sn-glycerol 3-phosphate  (cytosol)
   Genes: QMG91_RS25610 [WP_004405785_1]

58. Acylphosphatase (C16:1)
   H2O + Hexadecanoyl-phosphate (n-C16:1) → 2 H+ + Hexadecenoate (n-C16:1) + Phosphate  (cytosol)
   Genes: WP_022550784.1

59. 2-acyl-glycerophospho-ethanolamine acyltransferase (n-C16:1)
   2-Acyl-sn-glycero-3-phosphoethanolamine (n-C16:1) + ATP + Hexadecenoate (n-C16:1) → AMP + Phosphatidylethanolamine (dihexadec-9enoyl, n-C16:1) + Diphosphate  (cytosol)
   Genes: WP_022551223.1

60. Acyl-(acyl carrier protein):phosphate acyltransferase (C18:0)
   H+ + Octadecanoyl-ACP (n-C18:0ACP) + Phosphate → Acyl carrier protein + Octadecanoyl-phosphate (n-C18:0)  (cytosol)
   Genes: acpP [WP_004406112_1] and plsX [WP_004406118_1]

61. Acyl-phosphate:glycerol-3-phosphate acyltransferase (C18:0)
   Glycerol 3-phosphate + Octadecanoyl-phosphate (n-C18:0) → 1-octadecanoyl-sn-glycerol 3-phosphate + H+ + Phosphate  (cytosol)
   Genes: WP_022551502.1

62. 1-octadecanoyl-sn-glycerol 3-phosphate O-acyltransferase (n-C18:0), EC 2.3.1.51
   1-octadecanoyl-sn-glycerol 3-phosphate + Octadecanoyl-ACP (n-C18:0ACP) → Acyl carrier protein + 1,2-dioctadecanoyl-sn-glycerol 3-phosphate  (cytosol)
   Genes: WP_022551578.1

63. CDP-diacylglycerol synthetase (n-C18:0), EC 2.7.7.41
   CTP + H+ + 1,2-dioctadecanoyl-sn-glycerol 3-phosphate → CDP-1,2-dioctadecanoylglycerol + Diphosphate  (cytosol)
   Genes: WP_022551284.1 or QMG91_RS22775 [WP_022561294_1]

64. Phosphatidylglycerol synthase (n-C18:0), EC 2.7.8.5
   CDP-1,2-dioctadecanoylglycerol + Glycerol 3-phosphate → CMP + H+ + Phosphatidylglycerophosphate (dioctadecanoyl, n-C18:0)  (cytosol)
   Genes: pgsA [WP_004404715_1]

65. Phosphatidylglycerol phosphate phosphatase (n-C18:0), EC 3.1.3.27
   H2O + Phosphatidylglycerophosphate (dioctadecanoyl, n-C18:0) → Phosphatidylglycerol (dioctadecanoyl, n-C18:0) + Phosphate  (cytosol)
   Genes: WP_022549930.1 or WP_022551897.1

66. Phosphatidylserine syntase (n-C18:0), EC 2.7.8.8
   CDP-1,2-dioctadecanoylglycerol + L-Serine → CMP + H+ + Phosphatidylserine (dioctadecanoyl, n-C18:0)  (cytosol)
   Genes: WP_004402129.1

67. Phosphatidylserine decarboxylase (n-C18:0), EC 4.1.1.65
   H+ + Phosphatidylserine (dioctadecanoyl, n-C18:0) → CO2 + Phosphatidylethanolamine (dioctadecanoyl, n-C18:0)  (cytosol)
   Genes: WP_022551740.1

68. Phosphatidate phosphatase (n-C18:0)
   H2O + 1,2-dioctadecanoyl-sn-glycerol 3-phosphate → 1,2-Diacyl-sn-glycerol (dioctadecanoyl, n-C18:0) + Phosphate  (cytosol)

69. Diacylglycerol kinase (n-C18:0)
   1,2-Diacyl-sn-glycerol (dioctadecanoyl, n-C18:0) + ATP → ADP + H+ + 1,2-dioctadecanoyl-sn-glycerol 3-phosphate  (cytosol)
   Genes: QMG91_RS25610 [WP_004405785_1]

70. Acylphosphatase (C18:0)
   H2O + Octadecanoyl-phosphate (n-C18:0) → 2 H+ + Octadecanoate (n-C18:0) + Phosphate  (cytosol)
   Genes: WP_022550784.1

71. 2-acyl-glycerophospho-ethanolamine acyltransferase (n-C18:0), EC 2.3.1.40
   2-Acyl-sn-glycero-3-phosphoethanolamine (n-C18:0) + ATP + Octadecanoate (n-C18:0) → AMP + Phosphatidylethanolamine (dioctadecanoyl, n-C18:0) + Diphosphate  (cytosol)
   Genes: WP_022551223.1

72. 2-acyl-glycerophospho-glycerol acyltransferase (n-C18:0)
   2-Acyl-sn-glycero-3-phosphoglycerol (n-C18:0) + ATP + Octadecanoate (n-C18:0) → AMP + Phosphatidylglycerol (dioctadecanoyl, n-C18:0) + Diphosphate  (cytosol)
   Genes: WP_022551223.1

73. Acyl-(acyl carrier protein):phosphate acyltransferase (C18:1)
   H+ + Cis-octadec-11-enoyl-[acyl-carrier protein] (n-C18:1) + Phosphate → Acyl carrier protein + Octadecanoyl-phosphate (n-C18:1)  (cytosol)
   Genes: acpP [WP_004406112_1] and plsX [WP_004406118_1]

74. Acyl-phosphate:glycerol-3-phosphate acyltransferase (C18:1)
   Glycerol 3-phosphate + Octadecanoyl-phosphate (n-C18:1) → 1-octadec-11-enoyl-sn-glycerol 3-phosphate + H+ + Phosphate  (cytosol)
   Genes: WP_022551502.1

75. 1-octadec-7-enoyl-sn-glycerol 3-phosphate O-acyltransferase (n-C18:1), EC 2.3.1.51
   1-octadec-11-enoyl-sn-glycerol 3-phosphate + Cis-octadec-11-enoyl-[acyl-carrier protein] (n-C18:1) → Acyl carrier protein + 1,2-dioctadec-11-enoyl-sn-glycerol 3-phosphate  (cytosol)
   Genes: WP_022551578.1

76. CDP-diacylglycerol synthetase (n-C18:1), EC 2.7.7.41
   CTP + H+ + 1,2-dioctadec-11-enoyl-sn-glycerol 3-phosphate → CDP-1,2-dioctadec-11-enoylglycerol + Diphosphate  (cytosol)
   Genes: WP_022551284.1 or QMG91_RS22775 [WP_022561294_1]

77. Phosphatidylglycerol synthase (n-C18:1), EC 2.7.8.5
   CDP-1,2-dioctadec-11-enoylglycerol + Glycerol 3-phosphate → CMP + H+ + Phosphatidylglycerophosphate (dioctadec-11-enoyl, n-C18:1)  (cytosol)
   Genes: pgsA [WP_004404715_1]

78. Phosphatidylglycerol phosphate phosphatase (n-C18:1), EC 3.1.3.27
   H2O + Phosphatidylglycerophosphate (dioctadec-11-enoyl, n-C18:1) → Phosphatidylglycerol (dioctadec-11-enoyl, n-C18:1) + Phosphate  (cytosol)
   Genes: WP_022549930.1 or WP_022551897.1

79. Phosphatidylserine syntase (n-C18:1), EC 2.7.8.8
   CDP-1,2-dioctadec-11-enoylglycerol + L-Serine → CMP + H+ + Phosphatidylserine (dioctadec-11-enoyl, n-C18:1)  (cytosol)
   Genes: WP_004402129.1

80. Phosphatidylserine decarboxylase (n-C18:1), EC 4.1.1.65
   H+ + Phosphatidylserine (dioctadec-11-enoyl, n-C18:1) → CO2 + Phosphatidylethanolamine (dioctadec-11-enoyl, n-C18:1)  (cytosol)
   Genes: WP_022551740.1

81. Phosphatidate phosphatase (n-C18:1)
   H2O + 1,2-dioctadec-11-enoyl-sn-glycerol 3-phosphate → 1,2-Diacyl-sn-glycerol (dioctadec-11-enoyl, n-C18:1) + Phosphate  (cytosol)

82. Diacylglycerol kinase (n-C18:1)
   1,2-Diacyl-sn-glycerol (dioctadec-11-enoyl, n-C18:1) + ATP → ADP + H+ + 1,2-dioctadec-11-enoyl-sn-glycerol 3-phosphate  (cytosol)
   Genes: QMG91_RS25610 [WP_004405785_1]

83. Acylphosphatase (C18:1)
   H2O + Octadecanoyl-phosphate (n-C18:1) → 2 H+ + Octadecenoate (n-C18:1) + Phosphate  (cytosol)
   Genes: WP_022550784.1

84. 2-acyl-glycerophospho-ethanolamine acyltransferase (n-C18:1)
   2-Acyl-sn-glycero-3-phosphoethanolamine (n-C18:1) + ATP + Octadecenoate (n-C18:1) → AMP + Phosphatidylethanolamine (dioctadec-11-enoyl, n-C18:1) + Diphosphate  (cytosol)
   Genes: WP_022551223.1

85. Aldose reductase (acetol)
   Acetol + H+ + NADH → (R)-Propane-1,2-diol + NAD+  (cytosol)
   Genes: WP_022561938.1

86. Diacylglycerol kinase (n-C16:0), EC 2.7.1.107
   1,2-Diacyl-sn-glycerol (dihexadecanoyl, n-C16:0) + ATP → ADP + H+ + 1,2-dihexadecanoyl-sn-glycerol 3-phosphate  (cytosol)
   Genes: QMG91_RS25610 [WP_004405785_1]

87. Glycerophosphodiester phosphodiesterase (Glycerophosphocholine), EC 3.1.4.46
   Sn-Glycero-3-phosphocholine + H2O → Choline + Glycerol 3-phosphate + H+  (cytosol)
   Genes: WP_022551742.1 or WP_022561240.1

88. Glycerol-3-phosphate acyltransferase (C12:0), EC 2.3.1.15
   Dodecanoyl-ACP (n-C12:0ACP) + Glycerol 3-phosphate → 1-dodecanoyl-sn-glycerol 3-phosphate + Acyl carrier protein  (cytosol)
   Genes: WP_022551823.1 or (acpP [WP_004406112_1] and WP_022551823.1)

89. Glycerol-3-phosphate acyltransferase (C14:0), EC 2.3.1.15
   Glycerol 3-phosphate + Myristoyl-ACP (n-C14:0ACP) → 1-tetradecanoyl-sn-glycerol 3-phosphate + Acyl carrier protein  (cytosol)
   Genes: WP_022551823.1 or (acpP [WP_004406112_1] and WP_022551823.1)

90. Glycerol-3-phosphate acyltransferase (C14:1), EC 2.3.1.15
   Glycerol 3-phosphate + Cis-tetradec-7-enoyl-[acyl-carrier protein] (n-C14:1) → 1-tetradec-7-enoyl-sn-glycerol 3-phosphate + Acyl carrier protein  (cytosol)
   Genes: WP_022551823.1 or (acpP [WP_004406112_1] and WP_022551823.1)

91. Glycerol-3-phosphate acyltransferase (C16:0), EC 2.3.1.15
   Glycerol 3-phosphate + Palmitoyl-ACP (n-C16:0ACP) → 1-hexadecanoyl-sn-glycerol 3-phosphate + Acyl carrier protein  (cytosol)
   Genes: WP_022550672.1 or WP_022551823.1 or (acpP [WP_004406112_1] and WP_022551823.1)

92. Glycerol-3-phosphate acyltransferase (C16:1), EC 2.3.1.15
   Glycerol 3-phosphate + Cis-hexadec-9-enoyl-[acyl-carrier protein] (n-C16:1) → 1-hexadec-9-enoyl-sn-glycerol 3-phosphate + Acyl carrier protein  (cytosol)
   Genes: WP_022550672.1 or WP_022551823.1 or (acpP [WP_004406112_1] and WP_022551823.1)

93. Glycerol-3-phosphate acyltransferase (C18:0), EC 2.3.1.15
   Glycerol 3-phosphate + Octadecanoyl-ACP (n-C18:0ACP) → 1-octadecanoyl-sn-glycerol 3-phosphate + Acyl carrier protein  (cytosol)
   Genes: WP_022550672.1 or WP_022551823.1 or (acpP [WP_004406112_1] and WP_022551823.1)

94. Glycerol-3-phosphate acyltransferase (C18:1), EC 2.3.1.15
   Glycerol 3-phosphate + Cis-octadec-11-enoyl-[acyl-carrier protein] (n-C18:1) → 1-octadec-11-enoyl-sn-glycerol 3-phosphate + Acyl carrier protein  (cytosol)
   Genes: WP_022550672.1 or WP_022551823.1 or (acpP [WP_004406112_1] and WP_022551823.1)

95. Glycerol-3-phosphate dehydrogenase (NAD), EC 1.1.1.94
   Glycerol 3-phosphate + NAD+ ⇌ Dihydroxyacetone phosphate + H+ + NADH  (cytosol)
   Genes: WP_022560702.1 or WP_038200123.1

96. Glycerol-3-phosphate dehydrogenase (NADP), EC 1.1.1.94
   Dihydroxyacetone phosphate + H+ + NADPH → Glycerol 3-phosphate + NADP+  (cytosol)
   Genes: WP_022551998.1

97. Glycerophosphodiester phosphodiesterase (Glycerophosphoserine), EC 3.1.4.46
   Glycerophosphoserine + H2O → Glycerol 3-phosphate + H+ + L-Serine  (cytosol)
   Genes: WP_022551742.1 or WP_022561240.1

98. Glycerophosphodiester phosphodiesterase (Glycerophosphoinositol), EC 3.1.4.44
   Sn-Glycero-3-phospho-1-inositol + H2O → Glycerol 3-phosphate + H+ + Myo-Inositol  (periplasm)

99. Lysophospholipase L2 (2-acylglycerophosphoethanolamine, n-C12:0)
   2-Acyl-sn-glycero-3-phosphoethanolamine (n-C12:0) + H2O → Dodecanoate (n-C12:0) + Sn-Glycero-3-phosphoethanolamine + H+  (cytosol)
   Genes: WP_022552095.1

100. Glycerophosphodiester phosphodiesterase (Glycerophosphoethanolamine), EC 3.1.4.46
   Sn-Glycero-3-phosphoethanolamine + H2O → Ethanolamine + Glycerol 3-phosphate + H+  (cytosol)
   Genes: WP_022551742.1 or WP_022561240.1 or WP_022561268.1 or WP_022561463.1

101. Lysophospholipase L2 (2-acylglycerophosphoethanolamine, n-C14:0)
   2-Acyl-sn-glycero-3-phosphoethanolamine (n-C14:0) + H2O → Sn-Glycero-3-phosphoethanolamine + H+ + Tetradecanoate (n-C14:0)  (cytosol)
   Genes: WP_022552095.1

102. Lysophospholipase L2 (2-acylglycerophosphoethanolamine, n-C14:1)
   2-Acyl-sn-glycero-3-phosphoethanolamine (n-C14:1) + H2O → Sn-Glycero-3-phosphoethanolamine + H+ + Tetradecenoate (n-C14:1)  (cytosol)
   Genes: WP_022552095.1

103. Lysophospholipase L2 (2-acylglycerophosphoethanolamine, n-C16:0), EC 3.1.1.5
   2-Acyl-sn-glycero-3-phosphoethanolamine (n-C16:0) + H2O → Sn-Glycero-3-phosphoethanolamine + H+ + Hexadecanoate (n-C16:0)  (cytosol)
   Genes: WP_022552095.1

104. Lysophospholipase L2 (2-acylglycerophosphoethanolamine, n-C16:1)
   2-Acyl-sn-glycero-3-phosphoethanolamine (n-C16:1) + H2O → Sn-Glycero-3-phosphoethanolamine + H+ + Hexadecenoate (n-C16:1)  (cytosol)
   Genes: WP_022552095.1

105. Lysophospholipase L2 (2-acylglycerophosphoethanolamine, n-C18:0), EC 3.1.1.5
   2-Acyl-sn-glycero-3-phosphoethanolamine (n-C18:0) + H2O → Sn-Glycero-3-phosphoethanolamine + H+ + Octadecanoate (n-C18:0)  (cytosol)
   Genes: WP_022552095.1

106. Lysophospholipase L2 (2-acylglycerophosphoethanolamine, n-C18:1)
   2-Acyl-sn-glycero-3-phosphoethanolamine (n-C18:1) + H2O → Sn-Glycero-3-phosphoethanolamine + H+ + Octadecenoate (n-C18:1)  (cytosol)
   Genes: WP_022552095.1

107. Lysophospholipase L2 (2-acylglycerophosphoglycerol, n-C18:0)
   2-Acyl-sn-glycero-3-phosphoglycerol (n-C18:0) + H2O → Glycerophosphoglycerol + H+ + Octadecanoate (n-C18:0)  (cytosol)
   Genes: WP_022552095.1

108. Glycerophosphodiester phosphodiesterase (Glycerophosphoglycerol), EC 3.1.4.46
   Glycerophosphoglycerol + H2O → Glycerol + Glycerol 3-phosphate + H+  (cytosol)
   Genes: WP_022551742.1 or WP_022561240.1

109. Phosphatidylglycerol phosphate phosphatase (periplasm, n-C14:0), EC 3.1.3.27
   H2O + Phosphatidylglycerophosphate (didodecanoyl, n-C12:0) → Phosphatidylglycerol (didodecanoyl, n-C12:0) + Phosphate  (periplasm)
   Genes: WP_022549930.1 or WP_022551897.1

110. Cardiolipin synthase (periplasmic, n-C12:0)
   2 Phosphatidylglycerol (didodecanoyl, n-C12:0) ⇌ Cardiolipin (tetradodecanoyl, n-C12:0) + Glycerol  (periplasm)
   Genes: cls [WP_004408374_1]

111. Cardiolipin hydrolase (periplasm, n-C12:0)
   Cardiolipin (tetradodecanoyl, n-C12:0) + H2O → H+ + 1,2-didodecanoyl-sn-glycerol 3-phosphate + Phosphatidylglycerol (didodecanoyl, n-C12:0)  (periplasm)

112. Phospholipase A2 (phosphatidate, n-C12:0) (periplasm), EC 3.1.1.4
   H2O + 1,2-didodecanoyl-sn-glycerol 3-phosphate → 1-dodecanoyl-sn-glycerol 3-phosphate + Dodecanoate (n-C12:0) + H+  (periplasm)

113. Lysophospholipase L1 (2-acylglycerophosphotidate, n-C12:0) (periplasm), EC 3.1.1.5
   1-dodecanoyl-sn-glycerol 3-phosphate + H2O → Dodecanoate (n-C12:0) + Glycerol 3-phosphate + H+  (periplasm)
   Genes: QMG91_RS23730 [WP_004409353_1]

114. Phospholipase A2 (phosphatidylglycerol, n-C12:0) (periplasm)
   H2O + Phosphatidylglycerol (didodecanoyl, n-C12:0) → 1-Acyl-sn-glycero-3-phosphoglycerol (n-C12:0) + Dodecanoate (n-C12:0) + H+  (periplasm)

115. Lysophospholipase L1 (2-acylglycerophosphoglycerol, n-C12:0) (periplasm)
   1-Acyl-sn-glycero-3-phosphoglycerol (n-C12:0) + H2O → Dodecanoate (n-C12:0) + Glycerophosphoglycerol + H+  (periplasm)
   Genes: QMG91_RS23730 [WP_004409353_1]

116. Cardiolipin synthase (periplasmic, n-C14:0)
   2 Phosphatidylglycerol (ditetradecanoyl, n-C14:0) ⇌ Cardiolipin (tetratetradecanoyl, n-C14:0) + Glycerol  (periplasm)
   Genes: cls [WP_004408374_1]

117. Cardiolipin hydrolase (periplasm, n-C14:0)
   Cardiolipin (tetratetradecanoyl, n-C14:0) + H2O → H+ + 1,2-ditetradecanoyl-sn-glycerol 3-phosphate + Phosphatidylglycerol (ditetradecanoyl, n-C14:0)  (periplasm)

118. Phospholipase A2 (phosphatidate, n-C14:0) (periplasm), EC 3.1.1.4
   H2O + 1,2-ditetradecanoyl-sn-glycerol 3-phosphate → 1-tetradecanoyl-sn-glycerol 3-phosphate + H+ + Tetradecanoate (n-C14:0)  (periplasm)

119. Lysophospholipase L1 (2-acylglycerophosphotidate, n-C14:0) (periplasm), EC 3.1.1.5
   1-tetradecanoyl-sn-glycerol 3-phosphate + H2O → Glycerol 3-phosphate + H+ + Tetradecanoate (n-C14:0)  (periplasm)
   Genes: QMG91_RS23730 [WP_004409353_1]

120. Cardiolipin synthase (periplasmic, n-C14:1)
   2 Phosphatidylglycerol (ditetradec-7-enoyl, n-C14:1) ⇌ Cardiolipin (tetratetradec-7-enoyl, n-C14:1) + Glycerol  (periplasm)
   Genes: cls [WP_004408374_1]

121. Cardiolipin hydrolase (periplasm, n-C14:1)
   Cardiolipin (tetratetradec-7-enoyl, n-C14:1) + H2O → H+ + 1,2-ditetradec-7-enoyl-sn-glycerol 3-phosphate + Phosphatidylglycerol (ditetradec-7-enoyl, n-C14:1)  (periplasm)

122. Phospholipase A2 (phosphatidate, n-C14:1) (periplasm), EC 3.1.1.4
   H2O + 1,2-ditetradec-7-enoyl-sn-glycerol 3-phosphate → 1-tetradec-7-enoyl-sn-glycerol 3-phosphate + H+ + Tetradecenoate (n-C14:1)  (periplasm)

123. Lysophospholipase L1 (2-acylglycerophosphotidate, n-C14:1) (periplasm), EC 3.1.1.5
   1-tetradec-7-enoyl-sn-glycerol 3-phosphate + H2O → Glycerol 3-phosphate + H+ + Tetradecenoate (n-C14:1)  (periplasm)
   Genes: QMG91_RS23730 [WP_004409353_1]

124. Cardiolipin synthase (periplasmic, n-C16:0)
   2 Phosphatidylglycerol (dihexadecanoyl, n-C16:0) ⇌ Cardiolipin (tetrahexadecanoyl, n-C16:0) + Glycerol  (periplasm)
   Genes: cls [WP_004408374_1]

125. Cardiolipin hydrolase (periplasm, n-C16:0)
   Cardiolipin (tetrahexadecanoyl, n-C16:0) + H2O → H+ + 1,2-dihexadecanoyl-sn-glycerol 3-phosphate + Phosphatidylglycerol (dihexadecanoyl, n-C16:0)  (periplasm)

126. Phospholipase A2 (phosphatidate, n-C16:0) (periplasm), EC 3.1.1.4
   H2O + 1,2-dihexadecanoyl-sn-glycerol 3-phosphate → 1-hexadecanoyl-sn-glycerol 3-phosphate + H+ + Hexadecanoate (n-C16:0)  (periplasm)

127. Lysophospholipase L1 (2-acylglycerophosphotidate, n-C16:0) (periplasm), EC 3.1.1.5
   1-hexadecanoyl-sn-glycerol 3-phosphate + H2O → Glycerol 3-phosphate + H+ + Hexadecanoate (n-C16:0)  (periplasm)
   Genes: QMG91_RS23730 [WP_004409353_1]

128. Cardiolipin synthase (periplasmic, n-C16:1)
   2 Phosphatidylglycerol (dihexadec-9-enoyl, n-C16:1) ⇌ Cardiolipin (tetrahexadec-9-enoyl, n-C16:1) + Glycerol  (periplasm)
   Genes: cls [WP_004408374_1]

129. Cardiolipin hydrolase (periplasm, n-C16:1)
   Cardiolipin (tetrahexadec-9-enoyl, n-C16:1) + H2O → H+ + 1,2-dihexadec-9-enoyl-sn-glycerol 3-phosphate + Phosphatidylglycerol (dihexadec-9-enoyl, n-C16:1)  (periplasm)

130. Phospholipase A2 (phosphatidate, n-C16:1) (periplasm)
   H2O + 1,2-dihexadec-9-enoyl-sn-glycerol 3-phosphate → 1-hexadec-9-enoyl-sn-glycerol 3-phosphate + H+ + Hexadecenoate (n-C16:1)  (periplasm)

131. Lysophospholipase L1 (2-acylglycerophosphotidate, n-C16:1) (periplasm)
   1-hexadec-9-enoyl-sn-glycerol 3-phosphate + H2O → Glycerol 3-phosphate + H+ + Hexadecenoate (n-C16:1)  (periplasm)
   Genes: QMG91_RS23730 [WP_004409353_1]

132. Cardiolipin synthase (periplasmic, n-C18:0)
   2 Phosphatidylglycerol (dioctadecanoyl, n-C18:0) ⇌ Cardiolipin (tetraoctadecanoyl, n-C18:0) + Glycerol  (periplasm)
   Genes: cls [WP_004408374_1]

133. Cardiolipin hydrolase (periplasm, n-C18:0)
   Cardiolipin (tetraoctadecanoyl, n-C18:0) + H2O → H+ + 1,2-dioctadecanoyl-sn-glycerol 3-phosphate + Phosphatidylglycerol (dioctadecanoyl, n-C18:0)  (periplasm)

134. Phospholipase A2 (phosphatidate, n-C18:0) (periplasm), EC 3.1.1.4
   H2O + 1,2-dioctadecanoyl-sn-glycerol 3-phosphate → 1-octadecanoyl-sn-glycerol 3-phosphate + H+ + Octadecanoate (n-C18:0)  (periplasm)

135. Lysophospholipase L1 (2-acylglycerophosphotidate, n-C18:0) (periplasm), EC 3.1.1.5
   1-octadecanoyl-sn-glycerol 3-phosphate + H2O → Glycerol 3-phosphate + H+ + Octadecanoate (n-C18:0)  (periplasm)
   Genes: QMG91_RS23730 [WP_004409353_1]

136. Phospholipase A1 (phosphatidylglycerol, n-C18:0) (periplasm)
   H2O + Phosphatidylglycerol (dioctadecanoyl, n-C18:0) → 2-Acyl-sn-glycero-3-phosphoglycerol (n-C18:0) + H+ + Octadecanoate (n-C18:0)  (periplasm)

137. Cardiolipin synthase (periplasmic, n-C18:1)
   2 Phosphatidylglycerol (dioctadec-11-enoyl, n-C18:1) ⇌ Cardiolipin (tetraoctadec-11-enoyl, n-C18:1) + Glycerol  (periplasm)
   Genes: cls [WP_004408374_1]

138. Cardiolipin hydrolase (periplasm, n-C18:1)
   Cardiolipin (tetraoctadec-11-enoyl, n-C18:1) + H2O → H+ + 1,2-dioctadec-11-enoyl-sn-glycerol 3-phosphate + Phosphatidylglycerol (dioctadec-11-enoyl, n-C18:1)  (periplasm)

139. Phospholipase A2 (phosphatidate, n-C18:1) (periplasm)
   H2O + 1,2-dioctadec-11-enoyl-sn-glycerol 3-phosphate → 1-octadec-11-enoyl-sn-glycerol 3-phosphate + H+ + Octadecenoate (n-C18:1)  (periplasm)

140. Lysophospholipase L1 (2-acylglycerophosphotidate, n-C18:1) (periplasm)
   1-octadec-11-enoyl-sn-glycerol 3-phosphate + H2O → Glycerol 3-phosphate + H+ + Octadecenoate (n-C18:1)  (periplasm)
   Genes: QMG91_RS23730 [WP_004409353_1]

141. Phosphatidylglycerol phosphate phosphatase (periplasm, n-C14:0)
   H2O + Phosphatidylglycerophosphate (ditetradecanoyl, n-C14:0) → Phosphatidylglycerol (ditetradecanoyl, n-C14:0) + Phosphate  (periplasm)
   Genes: WP_022549930.1

142. Phosphatidylglycerol phosphate phosphatase (periplasm, n-C14:1)
   H2O + Phosphatidylglycerophosphate (ditetradec-7-enoyl, n-C14:1) → Phosphatidylglycerol (ditetradec-7-enoyl, n-C14:1) + Phosphate  (periplasm)
   Genes: WP_022549930.1

143. Phosphatidylglycerol phosphate phosphatase (periplasm, n-C16:0), EC 3.1.3.27
   H2O + Phosphatidylglycerophosphate (dihexadecanoyl, n-C16:0) → Phosphatidylglycerol (dihexadecanoyl, n-C16:0) + Phosphate  (periplasm)
   Genes: WP_022549930.1 or WP_022551897.1

144. Phosphatidylglycerol phosphate phosphatase (periplasm, n-C16:1), EC 3.1.3.27
   H2O + Phosphatidylglycerophosphate (dihexadec-9-enoyl, n-C16:1) → Phosphatidylglycerol (dihexadec-9-enoyl, n-C16:1) + Phosphate  (periplasm)
   Genes: WP_022549930.1 or WP_022551897.1

145. Phosphatidylglycerol phosphate phosphatase (periplasm, n-C18:0), EC 3.1.3.27
   H2O + Phosphatidylglycerophosphate (dioctadecanoyl, n-C18:0) → Phosphatidylglycerol (dioctadecanoyl, n-C18:0) + Phosphate  (periplasm)
   Genes: WP_022549930.1 or WP_022551897.1

146. Phosphatidylglycerol phosphate phosphatase (periplasm, n-C18:1), EC 3.1.3.27
   H2O + Phosphatidylglycerophosphate (dioctadec-11-enoyl, n-C18:1) → Phosphatidylglycerol (dioctadec-11-enoyl, n-C18:1) + Phosphate  (periplasm)
   Genes: WP_022549930.1 or WP_022551897.1

147. Phospholipase A1 (phosphatidylethanolamine, n-C12:0) (periplasm)
   H2O + Phosphatidylethanolamine (didodecanoyl, n-C12:0) → 2-Acyl-sn-glycero-3-phosphoethanolamine (n-C12:0) + Dodecanoate (n-C12:0) + H+  (periplasm)

148. Phospholipase A1 (phosphatidylethanolamine, n-C14:0) (periplasm)
   H2O + Phosphatidylethanolamine (ditetradecanoyl, n-C14:0) → 2-Acyl-sn-glycero-3-phosphoethanolamine (n-C14:0) + H+ + Tetradecanoate (n-C14:0)  (periplasm)

149. Phospholipase A1 (phosphatidylethanolamine, n-C14:1) (periplasm)
   H2O + Phosphatidylethanolamine (ditetradec-7-enoyl, n-C14:1) → 2-Acyl-sn-glycero-3-phosphoethanolamine (n-C14:1) + H+ + Tetradecenoate (n-C14:1)  (periplasm)

150. Phospholipase A1 (phosphatidylethanolamine, n-C16:1) (periplasm)
   H2O + Phosphatidylethanolamine (dihexadec-9enoyl, n-C16:1) → 2-Acyl-sn-glycero-3-phosphoethanolamine (n-C16:1) + H+ + Hexadecenoate (n-C16:1)  (periplasm)

151. Phospholipase A1 (phosphatidylethanolamine, n-C18:1) (periplasm)
   H2O + Phosphatidylethanolamine (dioctadec-11-enoyl, n-C18:1) → 2-Acyl-sn-glycero-3-phosphoethanolamine (n-C18:1) + H+ + Octadecenoate (n-C18:1)  (periplasm)

152. Phospholipase A2 (phosphatidylethanolamine, n-C16:0) (periplasm)
   H2O + Phosphatidylethanolamine (dihexadecanoyl, n-C16:0) → 1-Acyl-sn-glycero-3-phosphoethanolamine (n-C16:0) + H+ + Hexadecanoate (n-C16:0)  (periplasm)

153. Lysophospholipase L1 (2-acylglycerophosphoethanolamine, n-C16:0) (periplasm)
   1-Acyl-sn-glycero-3-phosphoethanolamine (n-C16:0) + H2O → Sn-Glycero-3-phosphoethanolamine + H+ + Hexadecanoate (n-C16:0)  (periplasm)
   Genes: QMG91_RS23730 [WP_004409353_1]

154. Phospholipase A2 (phosphatidylethanolamine, n-C18:0) (periplasm)
   H2O + Phosphatidylethanolamine (dioctadecanoyl, n-C18:0) → 1-Acyl-sn-glycero-3-phosphoethanolamine (n-C18:0) + H+ + Octadecanoate (n-C18:0)  (periplasm)

155. Lysophospholipase L1 (2-acylglycerophosphoethanolamine, n-C18:0) (periplasm)
   1-Acyl-sn-glycero-3-phosphoethanolamine (n-C18:0) + H2O → Sn-Glycero-3-phosphoethanolamine + H+ + Octadecanoate (n-C18:0)  (periplasm)
   Genes: QMG91_RS23730 [WP_004409353_1]

Genes: WP_022551223.1, acpP, plsX, WP_022551578.1, WP_022561938.1, WP_022551502.1, WP_022550784.1, WP_022609615.1, cls, QMG91_RS25610, WP_022551284.1, QMG91_RS22775, WP_022551823.1, WP_022550672.1, WP_022560702.1, WP_038200123.1, WP_022551998.1, WP_022551742.1, WP_022561240.1, WP_022561268.1, WP_022561463.1, QMG91_RS23730, WP_022552095.1, WP_022549930.1, WP_022551897.1, pgsA, WP_022551740.1, WP_004402129.1